A KEGG organism pathway
Organism: Telluria mixta (Prokaryotes > Bacteria > Betaproteobacteria > Telluria)
The steps and any description are KEGG's general ones. This genome's genes are matched to them by orthology.

## Reactions
Urea => CO2. Urea + H2O <=> CO2 + 2 Ammonia (R00131, EC 3.5.1.5). Catalysed by urease subunit alpha: ureC (P0M04_28460); urease subunit beta: P0M04_28465; urease subunit gamma: P0M04_28475.
Urea => Urea-1-carboxylate. ATP + Urea + HCO3- <=> ADP + Orthophosphate + Urea-1-carboxylate (R00774, EC 6.3.4.6). Catalysed by urea/guanidine carboxylase: uca (P0M04_07240).
Urea-1-carboxylate => CO2. Urea-1-carboxylate + H2O <=> 2 CO2 + 2 Ammonia (R00005, EC 3.5.1.54). Catalysed by allophanate hydrolase: atzF (P0M04_07250).
Urea => HCO3-. Urea + 2 H2O <=> HCO3- + 2 Ammonia (R13420, EC 3.5.1.5). Catalysed by urease subunit alpha: ureC; urease subunit beta: P0M04_28465; urease subunit gamma: P0M04_28475.
ATP + Guanidine + HCO3- <=> ADP + Orthophosphate + Carboxyguanidine (R13626, EC 6.3.4.26). Catalysed by urea/guanidine carboxylase: uca.

This pathway is Atrazine degradation - Telluria mixta.
KEGG pathway tmj00791
Class: Metabolism > Xenobiotics biodegradation and metabolism
